Organism: Rattus norvegicus (translated from human by orthology)
Evidence: text mining, prediction, high-throughput screens or automatic expansion of pathway diagrams; not curated as such by hand

Text-mined or predicted regulation:
Transcription factors without a cited paper, each regulates transcription of [this gene product]: A0A8I5ZMQ8, Egr1, Esr1, Ets1, Foxa1, Gata2, Tfap2c, Zfp263 [PAZAR, DoRothEA confidence D]; A6IXY6, Maf, Mnt, Mynn [ReMap, DoRothEA confidence D]

Target: D3ZZJ4
Identifier: D3ZZJ4